Lysine biosynthesis in Flammeovirga MY04

Genome GCF_001682195.2 (Bacteroidota); 12 of 12 orthologous groups present.

- MetL1, Aspartate kinase (COG0527; EC 2.7.2.4): MY04_RS06445 (WP_066207813.1, 441 aa), MY04_RS06550 (WP_066207846.1, 422 aa), MY04_RS16580 (WP_066211435.1, 820 aa)
  L-aspartate + ATP = 4-phospho-L-aspartate + ADP
- Asd, Aspartate-semialdehyde dehydrogenase (COG0136; EC 1.2.1.11): MY04_RS13105 (WP_066210203.1, 334 aa)
  L-aspartate 4-semialdehyde + phosphate + NADP(+) = 4-phospho-L-aspartate + NADPH + H(+)
- DapA, 4-hydroxy-tetrahydrodipicolinate synthase (COG0329; EC 4.3.3.7): MY04_RS04570 (WP_066206980.1, 307 aa)
  L-aspartate 4-semialdehyde + pyruvate = (2S,4S)-4-hydroxy-2,3,4,5-tetrahydrodipicolinate + H2O + H(+)
- DapB, 4-hydroxy-tetrahydrodipicolinate reductase (COG0289; EC 1.17.1.8): MY04_RS00515 (WP_066204784.1, 241 aa)
  (1) (S)-2,3,4,5-tetrahydrodipicolinate + NAD(+) + H2O = (2S,4S)-4-hydroxy-2,3,4,5-tetrahydrodipicolinate + NADH + H(+). (2) (S)-2,3,4,5-tetrahydrodipicolinate + NADP(+) + H2O = (2S,4S)-4-hydroxy-2,3,4,5-tetrahydrodipicolinate + NADPH + H(+)
- DapD, Tetrahydrodipicolinate N-succinyltransferase (COG2171; EC 2.3.1.117): MY04_RS08165 (WP_066208486.1, 270 aa)
  (S)-2,3,4,5-tetrahydrodipicolinate + succinyl-CoA + H2O = (S)-2-succinylamino-6-oxoheptanedioate + CoA
- AbgB, N-acetyldiaminopimelate deacetylase (COG1473; EC 3.5.1.47): MY04_RS13655 (WP_066210385.1, 396 aa)
  N-acetyl-(2S,6S)-2,6-diaminopimelate + H2O = (2S,6S)-2,6-diaminopimelate + acetate
- DapF, Diaminopimelate epimerase (COG0253; EC 5.1.1.7): MY04_RS13035 (WP_205960530.1, 260 aa)
  (2S,6S)-2,6-diaminopimelate = meso-2,6-diaminopimelate
- LysA, Diaminopimelate decarboxylase (COG0019; EC 4.1.1.20): MY04_RS04025 (WP_066206681.1, 426 aa), MY04_RS12415 (WP_066210080.1, 461 aa)
  meso-2,6-diaminopimelate + H(+) = L-lysine + CO2
- ARO8, 2-aminoadipate aminotransferase (COG1167; EC 2.6.1.39): MY04_RS01485 (WP_066205298.1, 412 aa)
  L-2-aminoadipate + 2-oxoglutarate = 2-oxoadipate + L-glutamate
- LysX, LysW-2-aminoadipate ligase (COG0189; EC 6.3.2.43): MY04_RS14465 (WP_158297710.1, 294 aa), MY04_RS14995 (WP_236941114.1, 311 aa)
  [amino-group carrier protein]-C-terminal-L-glutamate + L-2-aminoadipate + ATP = [amino-group carrier protein]-C-terminal-N-(1,4-dicarboxybutan-1-yl)-L-glutamine + ADP + phosphate + H(+)
- Lys2b, 2-aminoadipate reductase (COG3320; EC 1.2.1.31): MY04_RS20605 (WP_066213672.1, 1715 aa)
  (1) (S)-2-amino-6-oxohexanoate + NADP(+) + H2O = L-2-aminoadipate + NADPH + 2 H(+). (2) (S)-2-amino-6-oxohexanoate + NAD(+) + H2O = L-2-aminoadipate + NADH + 2 H(+)
- Saccharopine reductase, EC 1.5.1.10 (COG1748): MY04_RS16575 (WP_066211434.1, 454 aa)
